# Protein biosynthesis > translation initiation > mRNA loading > mRNA unwinding factor (eIF4B)

Organism: Secale cereale
Source: MapMan bin assignment (PLAZA 5.0)

Genes assigned to this bin (1):
- GWHGASIY009333

Identifier: 17.4.2.2
Parent bin: Protein biosynthesis > translation initiation > mRNA loading
